Pathway: Glycerolipid metabolism - Benincasa hispida (wax gourd)
KEGG pathway bhj00561
Organism: Benincasa hispida (wax gourd) (Eukaryotes > Plants > Eudicots > Cucumber family)
Genes are placed on KEGG's reference pathway by orthology. The organism may not use every step.
Class: Metabolism > Lipid metabolism

## Triacylglycerol biosynthesis (module M00089, complete in this genome)
1. sn-Glycerol 3-phosphate => 1-Acyl-sn-glycerol 3-phosphate. sn-Glycerol 3-phosphate + Acyl-CoA <=> 1-Acyl-sn-glycerol 3-phosphate + CoA (R00851, EC 2.3.1.15). Catalysed by glycerol-3-phosphate O-acyltransferase: 120078262; glycerol-3-phosphate O-acyltransferase 3/4: GPAT9 (120078500); glycerol-3-phosphate acyltransferase: GPAT6 (120090496), 120080261, 120092983, GPAT3 (120086762), GPAT1 (120077538).
2. 1-Acyl-sn-glycerol 3-phosphate => Phosphatidate. Phosphatidate + CoA <=> 1-Acyl-sn-glycerol 3-phosphate + Acyl-CoA (R02241, EC 2.3.1.51). Catalysed by 1-acyl-sn-glycerol-3-phosphate acyltransferase: 120073745; lysocardiolipin and lysophospholipid acyltransferase: LPAT4 (120076434), LPAT5 (120077489); lysophospholipid acyltransferase: 120091774; lysophosphatidic acid acyltransferase / lysophosphatidylinositol acyltransferase: LPAT2 (120091369), 120070662; TAG lipase / steryl ester hydrolase / phospholipase A2 / LPA acyltransferase: SDP1 (120073157).
3. Phosphatidate => 1,2-Diacyl-sn-glycerol. Phosphatidate + H2O <=> 1,2-Diacyl-sn-glycerol + Orthophosphate (R02239, EC 3.1.3.4). Catalysed by phosphatidate phosphatase LPIN: 120074034, 120075492, 120090193; diacylglycerol diphosphate phosphatase / phosphatidate phosphatase: 120080929, 120081676, 120071648, 120076812.
4. 1,2-Diacyl-sn-glycerol => Triacylglycerol. Triacylglycerol + CoA <=> 1,2-Diacyl-sn-glycerol + Acyl-CoA (R02251, EC 2.3.1.20). Catalysed by diacylglycerol O-acyltransferase 1: TAG1 (120079835); diacylglycerol O-acyltransferase 2, plant: DGAT2 (120090286); diacylglycerol O-acyltransferase 3, plant: 120087940; diacylglycerol/phytol O-acyltransferase: PES1 (120079790), 120069688.

## Acylglycerol degradation (module M00098, complete in this genome)
1. Triacylglycerol => 1,2-Diacyl-sn-glycerol. Triacylglycerol + H2O <=> 1,2-Diacyl-sn-glycerol + Fatty acid (R02250, EC 3.1.1.3). Catalysed by TAG lipase / steryl ester hydrolase / phospholipase A2 / LPA acyltransferase: SDP1.
2. 1,2-Diacyl-sn-glycerol => 1-Acylglycerol. 1,2-Diacyl-sn-glycerol + H2O <=> 1-Acylglycerol + Fatty acid (R02687, EC 3.1.1.3). Catalysed by TAG lipase / steryl ester hydrolase / phospholipase A2 / LPA acyltransferase: SDP1.
3. 1-Acylglycerol => Glycerol. 1-Acylglycerol + H2O <=> Glycerol + Fatty acid (R01351, EC 3.1.1.23). Catalysed by acylglycerol lipase: 120083224, 120083495, 120073068.

## Sulfoquinovosyldiacylglycerol (SQDG) biosynthesis, glucose-1P => SQDG (module M01048, complete in this genome)
1. D-Glucose 1-phosphate => UDP-glucose. UTP + D-Glucose 1-phosphate <=> Diphosphate + UDP-glucose (R00289, EC 2.7.7.9). Catalysed by UTP---glucose-1-phosphate uridylyltransferase: UGP3 (120075786).
2. UDP-glucose => UDP-6-sulfoquinovose. UDP-glucose + Sulfite <=> UDP-6-sulfoquinovose + H2O (R05775, EC 3.13.1.1). Catalysed by UDP-sulfoquinovose synthase: SQD1 (120085881).
3. UDP-6-sulfoquinovose + 1,2-Diacyl-sn-glycerol => Sulfoquinovosyldiacylglycerol. UDP-6-sulfoquinovose + 1,2-Diacyl-sn-glycerol <=> Sulfoquinovosyldiacylglycerol + UDP (R06867). Catalysed by sulfoquinovosyltransferase: SQD2 (120091001).

## Further reactions
- sn-Glycerol 3-phosphate => Glycerol. sn-Glycerol 3-phosphate + H2O <=> Glycerol + Orthophosphate (R00841, EC 3.1.3.21). Catalysed by (DL)-glycerol-3-phosphatase: GS1 (120070780).
- Glycerol => sn-Glycerol 3-phosphate. ATP + Glycerol <=> ADP + sn-Glycerol 3-phosphate (R00847, EC 2.7.1.30). Catalysed by glycerol kinase: NHO1 (120086862).
- 1,2-Diacyl-sn-glycerol => Phosphatidate. ATP + 1,2-Diacyl-sn-glycerol <=> ADP + Phosphatidate (R02240, EC 2.7.1.107). Catalysed by diacylglycerol kinase (ATP): 120080383, 120091914, 120070595, DGK1 (120082617), 120087869.
- 1,2-Diacyl-3-beta-D-galactosyl-sn-glycerol => Digalactosyl-diacylglycerol. 1,2-Diacyl-3-beta-D-galactosyl-sn-glycerol + UDP-alpha-D-galactose <=> Digalactosyl-diacylglycerol + UDP (R04469, EC 2.4.1.241). Catalysed by digalactosyldiacylglycerol synthase: DGD2 (120070328), DGD1 (120073159).
- Digalactosyl-diacylglycerol => 1,2-Diacyl-3-beta-D-galactosyl-sn-glycerol. Digalactosyl-diacylglycerol + H2O <=> 1,2-Diacyl-3-beta-D-galactosyl-sn-glycerol + D-Galactose (R04470, EC 3.2.1.22). Catalysed by alpha-galactosidase: 120080885, 120081461, 120081677.
- 1,2-Diacyl-3-beta-D-galactosyl-sn-glycerol => 1,2-Diacyl-3-O-[beta-D-galactosyl-(1->6)-beta-D-galactosyl]-sn-glycerol. 2 1,2-Diacyl-3-beta-D-galactosyl-sn-glycerol <=> 1,2-Diacyl-3-O-[beta-D-galactosyl-(1->6)-beta-D-galactosyl]-sn-glycerol + 1,2-Diacyl-sn-glycerol (R04472, EC 2.4.1.184). Catalysed by galactolipid galactosyltransferase: SFR2 (120092431).
- 1,2-Diacyl-sn-glycerol => 1,2-Diacyl-3-beta-D-galactosyl-sn-glycerol. UDP-alpha-D-galactose + 1,2-Diacyl-sn-glycerol <=> UDP + 1,2-Diacyl-3-beta-D-galactosyl-sn-glycerol (R02691, EC 2.4.1.46). Catalysed by 1,2-diacylglycerol 3-beta-galactosyltransferase: MGD2 (120079310), MGD1 (120075858).
- 1,2-Diacyl-sn-glycerol => Triacylglycerol. Phospholipid + 1,2-Diacyl-sn-glycerol <=> Lysophospholipid + Triacylglycerol (R05333, EC 2.3.1.158). Catalysed by phospholipid:diacylglycerol acyltransferase: PDAT (120085798), 120088742.
- D-Glyceraldehyde <=> D-Glycerate. D-Glyceraldehyde + NAD+ + H2O <=> D-Glycerate + NADH + H+ (R01752, EC 1.2.1.3). Catalysed by aldehyde dehydrogenase (NAD+): 120080226, ALDH3F1 (120069178), 120072304, 120086827, 120087223, 120087742; aldehyde dehydrogenase family 7 member A1: ALDH7B4 (120086160).
- D-Glycerate => 3-Phospho-D-glycerate. ATP + D-Glycerate <=> ADP + 3-Phospho-D-glycerate (R01514, EC 2.7.1.31). Catalysed by D-glycerate 3-kinase: 120087138.
- Glycerol <=> D-Glyceraldehyde. Glycerol + NADP+ <=> D-Glyceraldehyde + NADPH + H+ (R01041, EC 1.1.1.2). Catalysed by alcohol dehydrogenase (NADP+): 120091087, 120072852, 120074428, 120074675.

## Modules complete in this genome
- Acylglycerol degradation (M00098)
- Triacylglycerol biosynthesis (M00089)
- Sulfoquinovosyldiacylglycerol (SQDG) biosynthesis, glucose-1P => SQDG (M01048)
